Glycogen biosynthesis in Enterococcus cecorum DSM 20682 = ATCC 43198

Class: Glycan biosynthesis. Proteins placed by automatic annotation (unreviewed entries).

Member: glucose-1-phosphate adenylyltransferase (EC 2.7.7.27). Genes: glgC (OMO_00652, S1QX07)
  alpha-D-glucose 1-phosphate + ATP + H(+) = ADP-alpha-D-glucose + diphosphate [RHEA:12120]
Member: starch synthase (EC 2.4.1.21). Genes: glgA (OMO_00650, S1R623)
  [(1->4)-alpha-D-glucosyl](n) + ADP-alpha-D-glucose = [(1->4)-alpha-D-glucosyl](n+1) + ADP + H(+) [RHEA:18189]
Other members. Genes: glgB (OMO_00653, S1RP24)
